A KEGG organism pathway
Organism: Vibrio cholerae O1 O395 (Prokaryotes > Bacteria > other Gammaproteobacteria > Vibrio)
Derived from the reference map by orthology, which does not show that the pathway is active here.

Reaction sequence 1:
Step 1: L-Aspartate => 4-Phospho-L-aspartate. ATP + L-Aspartate <=> ADP + 4-Phospho-L-aspartate (R00480, EC 2.7.2.4). Catalysed by aspartate kinase: lysC (VC395_0435), VC395_0564, VC395_A0846; bifunctional aspartokinase / homoserine dehydrogenase 1: thrA (VC395_2479); bifunctional aspartokinase / homoserine dehydrogenase 2: metL (VC395_2797).
Step 2: 4-Phospho-L-aspartate => L-Aspartate 4-semialdehyde. L-Aspartate 4-semialdehyde + Orthophosphate + NADP+ <=> 4-Phospho-L-aspartate + NADPH + H+ (R02291, EC 1.2.1.11). Catalysed by aspartate-semialdehyde dehydrogenase: asd (VC395_2151), VC395_2221.
Step 3: L-Aspartate 4-semialdehyde => (2S,4S)-4-Hydroxy-2,3,4,5-tetrahydrodipicolinate. L-Aspartate 4-semialdehyde + Pyruvate <=> (2S,4S)-4-Hydroxy-2,3,4,5-tetrahydrodipicolinate + H2O (R10147, EC 4.3.3.7). Catalysed by 4-hydroxy-tetrahydrodipicolinate synthase: dapA (VC395_2271).
Step 4: (2S,4S)-4-Hydroxy-2,3,4,5-tetrahydrodipicolinate => 2,3,4,5-Tetrahydrodipicolinate. 2,3,4,5-Tetrahydrodipicolinate + NAD+ + H2O <=> (2S,4S)-4-Hydroxy-2,3,4,5-tetrahydrodipicolinate + NADH + H+ (R04198, EC 1.17.1.8). Catalysed by 4-hydroxy-tetrahydrodipicolinate reductase: dapB (VC395_2506). Alternatively: 2,3,4,5-Tetrahydrodipicolinate + NADP+ + H2O <=> (2S,4S)-4-Hydroxy-2,3,4,5-tetrahydrodipicolinate + NADPH + H+ (R04199, EC 1.17.1.8). Catalysed by 4-hydroxy-tetrahydrodipicolinate reductase: dapB.
Step 5: 2,3,4,5-Tetrahydrodipicolinate => N-Succinyl-2-L-amino-6-oxoheptanedioate. Succinyl-CoA + 2,3,4,5-Tetrahydrodipicolinate + H2O <=> CoA + N-Succinyl-2-L-amino-6-oxoheptanedioate (R04365, EC 2.3.1.117). Catalysed by 2,3,4,5-tetrahydropyridine-2,6-dicarboxylate N-succinyltransferase: dapD (VC395_2444).
Step 6: N-Succinyl-2-L-amino-6-oxoheptanedioate <=> N-Succinyl-LL-2,6-diaminoheptanedioate. N-Succinyl-LL-2,6-diaminoheptanedioate + 2-Oxoglutarate <=> N-Succinyl-2-L-amino-6-oxoheptanedioate + L-Glutamate (R04475, EC 2.6.1.17). Catalysed by acetylornithine/N-succinyldiaminopimelate aminotransferase: argD (VC395_2731).
Step 7: N-Succinyl-LL-2,6-diaminoheptanedioate => LL-2,6-Diaminoheptanedioate. N-Succinyl-LL-2,6-diaminoheptanedioate + H2O <=> Succinate + LL-2,6-Diaminoheptanedioate (R02734, EC 3.5.1.18). Catalysed by succinyl-diaminopimelate desuccinylase: dapE (VC395_2266).
Step 8: LL-2,6-Diaminoheptanedioate <=> meso-2,6-Diaminoheptanedioate (R02735, EC 5.1.1.7). Catalysed by diaminopimelate epimerase: dapF (VC395_0054).
Step 9: meso-2,6-Diaminoheptanedioate => L-Lysine. meso-2,6-Diaminoheptanedioate <=> L-Lysine + CO2 (R00451, EC 4.1.1.20). Catalysed by diaminopimelate decarboxylase: lysA (VC395_0055).

Further reactions:
* meso-2,6-Diaminoheptanedioate => UDP-N-acetylmuramoyl-L-alanyl-gamma-D-glutamyl-meso-2,6-diaminopimelate. ATP + UDP-N-acetylmuramoyl-L-alanyl-D-glutamate + meso-2,6-Diaminoheptanedioate <=> ADP + Orthophosphate + UDP-N-acetylmuramoyl-L-alanyl-gamma-D-glutamyl-meso-2,6-diaminopimelate (R02788, EC 6.3.2.13). Catalysed by UDP-N-acetylmuramoyl-L-alanyl-D-glutamate--2,6-diaminopimelate ligase: murE (VC395_2521).
* UDP-N-acetylmuramoyl-L-alanyl-gamma-D-glutamyl-meso-2,6-diaminopimelate => UDP-N-acetylmuramoyl-L-alanyl-D-glutamyl-6-carboxy-L-lysyl-D-alanyl-D-alanine. ATP + UDP-N-acetylmuramoyl-L-alanyl-gamma-D-glutamyl-meso-2,6-diaminopimelate + D-Alanyl-D-alanine <=> ADP + Orthophosphate + UDP-N-acetylmuramoyl-L-alanyl-D-glutamyl-6-carboxy-L-lysyl-D-alanyl-D-alanine (R04617, EC 6.3.2.10). Catalysed by UDP-N-acetylmuramoyl-tripeptide--D-alanyl-D-alanine ligase: murF (VC395_2520).
* L-Homoserine <=> L-Aspartate 4-semialdehyde. L-Homoserine + NAD+ <=> L-Aspartate 4-semialdehyde + NADH + H+ (R01773, EC 1.1.1.3). Catalysed by bifunctional aspartokinase / homoserine dehydrogenase 1: thrA; bifunctional aspartokinase / homoserine dehydrogenase 2: metL.
* L-Homoserine <=> L-Aspartate 4-semialdehyde. L-Homoserine + NADP+ <=> L-Aspartate 4-semialdehyde + NADPH + H+ (R01775, EC 1.1.1.3). Catalysed by bifunctional aspartokinase / homoserine dehydrogenase 1: thrA; bifunctional aspartokinase / homoserine dehydrogenase 2: metL.

Compounds on the reference map, across all species:
Acetyl-CoA; 2-Oxoglutarate; L-Lysine; L-Aspartate; L-Homoserine; 2-Oxoadipate; L-Aspartate 4-semialdehyde; N6-(L-1,3-Dicarboxypropyl)-L-lysine; LL-2,6-Diaminoheptanedioate; meso-2,6-Diaminoheptanedioate; L-2-Aminoadipate; (R)-2-Hydroxybutane-1,2,4-tricarboxylate; 4-Phospho-L-aspartate; L-2-Amino-6-oxoheptanedioate; 2,3,4,5-Tetrahydrodipicolinate; (Z)-But-1-ene-1,2,4-tricarboxylate; L-2-Aminoadipate 6-semialdehyde; N6-Acetyl-LL-2,6-diaminoheptanedioate; N-Succinyl-LL-2,6-diaminoheptanedioate; N-Succinyl-2-L-amino-6-oxoheptanedioate; UDP-N-acetylmuramoyl-L-alanyl-gamma-D-glutamyl-meso-2,6-diaminopimelate; UDP-N-acetylmuramoyl-L-alanyl-D-glutamyl-6-carboxy-L-lysyl-D-alanyl-D-alanine; alpha-Aminoadipoyl-S-acyl enzyme; N-Acetyl-L-2-amino-6-oxopimelate; L-2-Aminoadipate adenylate; Homoisocitrate; L-Pyrrolysine; LysW-gamma-L-alpha-aminoadipate; LysW-gamma-L-alpha-aminoadipyl 6-phosphate; LysW-gamma-L-alpha-aminoadipate 6-semialdehyde; LysW-gamma-L-lysine; (2S,4S)-4-Hydroxy-2,3,4,5-tetrahydrodipicolinate; (2R,3R)-3-Methylornithine; (2R,3R)-3-Methylornithinyl-N6-lysine; (2R,3R)-3-Methylglutamyl-5-semialdehyde-N6-lysine

The pathway described above: Lysine biosynthesis - Vibrio cholerae O1 O395
KEGG pathway vcr00300
Class: Metabolism > Amino acid metabolism

Modules complete in this genome:
* Lysine biosynthesis, succinyl-DAP pathway, aspartate => lysine (M00016)

Related pathways:
* Glycolysis / Gluconeogenesis; Citrate cycle (TCA cycle); Alanine, aspartate and glutamate metabolism; Glycine, serine and threonine metabolism; Lysine degradation; Peptidoglycan biosynthesis; Pyruvate metabolism
